L-isoleucine biosynthesis in Ewingella americana ATCC 33852

Class: Amino-acid biosynthesis. Proteins placed by automatic annotation (unreviewed entries).

Sub-pathway: 2-oxobutanoate from L-threonine
Step 1 of 1: threonine ammonia-lyase (EC 4.3.1.19). Genes: ilvA (GEAM_3802, A0A085G3A2)
  L-threonine = 2-oxobutanoate + NH4(+) [RHEA:22108]

Sub-pathway: L-isoleucine from 2-oxobutanoate
Step 1 of 4: acetolactate synthase (EC 2.2.1.6). Genes: ilvG (GEAM_3798, A0A085G398), ilvI (GEAM_0263, A0A085GPZ2), GEAM_0264 (A0A085GPZ3)
  2 pyruvate + H(+) = (2S)-2-acetolactate + CO2 [RHEA:25249]
Step 2 of 4: ketol-acid reductoisomerase (NADP(+)) (EC 1.1.1.86); ketol-acid reductoisomerase [NAD(P)(+)] (EC 1.1.1.383). Genes: ilvC (GEAM_3804, A0A085G3A4)
  (2R)-2,3-dihydroxy-3-methylbutanoate + NADP(+) = (2S)-2-acetolactate + NADPH + H(+) [RHEA:22068]
  (2R,3R)-2,3-dihydroxy-3-methylpentanoate + NADP(+) = (S)-2-ethyl-2-hydroxy-3-oxobutanoate + NADPH + H(+) [RHEA:13493]
Step 3 of 4: dihydroxy-acid dehydratase (EC 4.2.1.9). Genes: ilvD (GEAM_3801, A0A085G3A1)
  (2R)-2,3-dihydroxy-3-methylbutanoate = 3-methyl-2-oxobutanoate + H2O [RHEA:24809]
  (2R,3R)-2,3-dihydroxy-3-methylpentanoate = (S)-3-methyl-2-oxopentanoate + H2O [RHEA:27694]
Step 4 of 4: branched-chain-amino-acid transaminase (EC 2.6.1.42). Genes: ilvE (GEAM_3800, A0A085G3A0)
  L-valine + 2-oxoglutarate = 3-methyl-2-oxobutanoate + L-glutamate [RHEA:24813]
  L-leucine + 2-oxoglutarate = 4-methyl-2-oxopentanoate + L-glutamate [RHEA:18321]
  L-isoleucine + 2-oxoglutarate = (S)-3-methyl-2-oxopentanoate + L-glutamate [RHEA:24801]
